A KEGG organism pathway
Organism: Corynebacterium mustelae (Prokaryotes > Bacteria > Actinomycetota > Corynebacterium)
Projected from a reference pathway through KEGG orthologs, so not all of it need apply to this organism.

Reactions:
- Dolichyl phosphate D-mannose + [Protein]-L-serine <=> Dolichyl phosphate + G13027 (R07620, EC 2.4.1.109). Catalysed by dolichyl-phosphate-mannose-protein mannosyltransferase: pmt (CMUST_05060).

Name of this pathway: Other types of O-glycan biosynthesis - Corynebacterium mustelae
KEGG pathway cmv00514
Class: Metabolism > Glycan biosynthesis and metabolism
